One subsystem of AGORA2 Clostridium celatum DSM 1785, a genome-scale metabolic model of Clostridium celatum DSM 1785, version 2.01: 15 reactions and 22 genes.

1. Deoxyribokinase, EC 2.7.1.15
   ATP + 2-deoxy-D-ribose → 2-deoxy-D-ribose 5-phosphate(2-) + ADP + proton  (cytosol)
   Genes: g.32222.CDS.1963 or g.32222.CDS.1140
   Rhea 30874; KEGG R02750; MetaNetX MNXR97781

2. 2-Deoxy-D-ribose-5-phosphate acetaldehyde-lyase, EC 4.1.2.4
   2-deoxy-D-ribose 5-phosphate(2-) ⇌ Acetaldehyde + Glyceraldehyde 3-phosphate  (cytosol)
   Genes: g.32222.CDS.3315
   MetaNetX MNXR50871

3. 2-dehydro-3-deoxy-D-gluconate-6-phosphate, EC 4.1.2.14
   2-Dehydro-3-deoxy-D-gluconate 6-phosphate ⇌ Glyceraldehyde 3-phosphate + Pyruvate  (cytosol)
   Genes: 545697.3.1200_1.peg
   MetaNetX MNXR55318

4. Transaldolase, EC 2.2.1.2
   Glyceraldehyde 3-phosphate + Sedoheptulose 7-phosphate ⇌ D-Erythrose 4-phosphate + D-Fructose 6-phosphate  (cytosol)
   Genes: 545697.3.509_41.peg
   KEGG R01827; MetaNetX MNXR104715

5. Sedoheptulose 1,7-bisphosphate D-glyceraldehyde-3-phosphate-lyase, EC 4.1.2.13
   Sedoheptulose 1,7-bisphosphate ⇌ Dihydroxyacetone phosphate + D-Erythrose 4-phosphate  (cytosol)
   Genes: g.32222.CDS.1852
   MetaNetX MNXR2186

6. Transketolase, EC 2.2.1.1
   D-Erythrose 4-phosphate + D-xylulose 5-phosphate(2-) ⇌ D-Fructose 6-phosphate + Glyceraldehyde 3-phosphate  (cytosol)
   Genes: 545697.3.1221_43.peg or 545697.3.1222_44.peg or 545697.3.1934_44.peg or 545697.3.1935_43.peg
   KEGG R01830; MetaNetX MNXR104869

7. Transketolase, EC 2.2.1.1
   alpha-D-Ribose 5-phosphate + D-xylulose 5-phosphate(2-) ⇌ Glyceraldehyde 3-phosphate + Sedoheptulose 7-phosphate  (cytosol)
   Genes: 545697.3.1221_43.peg or 545697.3.1222_44.peg or 545697.3.1934_44.peg or 545697.3.1935_43.peg
   MetaNetX MNXR104868

8. ATPSedoheptulose 7-phosphate 1-phosphotransferase, EC 2.7.1.11
   ATP + Sedoheptulose 7-phosphate → ADP + proton + Sedoheptulose 1,7-bisphosphate  (cytosol)
   Genes: ((g.32222.CDS.1902 or g.32222.CDS.2316 or g.32222.CDS.1166)) or ((g.32222.CDS.2252))
   MetaNetX MNXR4174

9. 2-Deoxy-D-Ribose 1-Phosphate 1, 5-Phosphomutase Ec:5.4.2.7
   2-Deoxy-D-ribose 1-phosphate ⇌ 2-deoxy-D-ribose 5-phosphate(2-)  (cytosol)
   Genes: g.32222.CDS.1347
   MetaNetX MNXR4396

10. Phosphopentomutase, EC 5.4.2.-, 5.4.2.2, 5.4.2.7
   alpha-D-Ribose 1-phosphate ⇌ alpha-D-Ribose 5-phosphate  (cytosol)
   Genes: g.32222.CDS.1347
   MetaNetX MNXR103115

11. Phosphoribosylpyrophosphate Synthetase, EC 2.7.6.1
   ATP + alpha-D-Ribose 5-phosphate ⇌ AMP + proton + 5-Phospho-alpha-D-ribose 1-diphosphate  (cytosol)
   Genes: g.32222.CDS.977 or g.32222.CDS.1801
   MetaNetX MNXR103215

12. Ribose-5-Phosphate Isomerase, EC 5.3.1.6
   alpha-D-Ribose 5-phosphate ⇌ D-ribulose 5-phosphate(2-)  (cytosol)
   Genes: 545697.3.1276_40.peg or 545697.3.1966_39.peg
   MetaNetX MNXR104084

13. Ribulose 5-Phosphate 3-Epimerase, EC 5.1.3.1
   D-ribulose 5-phosphate(2-) ⇌ D-xylulose 5-phosphate(2-)  (cytosol)
   Genes: ((g.32222.CDS.1095)) or ((g.32222.CDS.872))
   KEGG R01529; MetaNetX MNXR104083

14. Ribokinase, EC 2.7.1.15
   ATP + D-ribose → ADP + proton + alpha-D-Ribose 5-phosphate  (cytosol)
   Genes: g.32222.CDS.1140 or g.32222.CDS.1963
   MetaNetX MNXR103431

15. D-Ribulokinase, EC 2.7.1.47
   ATP + D-ribulose → ADP + proton + D-ribulose 5-phosphate(2-)  (cytosol)
   Genes: g.32222.CDS.2871

Subsystem: Pentose phosphate pathway